One subsystem of phaeogem Schizocladia ischiensis, a genome-scale metabolic model of Schizocladia ischiensis: 4 reactions and 28 genes.

1. RXN-18405
   H+ + 2,3,5,6-tetrachlorohydroquinone + glutathione -> 2,3,5-trichloro-6-(glutathion-S-yl)-hydroquinone + chloride  (cytosol)
   Genes: (S_ischiensis_contig17_4255_1) or (S_ischiensis_contig76_18920_1) or (S_ischiensis_contig72_18565_1) or (S_ischiensis_contig10_1451_1) or (S_ischiensis_contig3_9433_1 and S_ischiensis_contig53_15082_1 and S_ischiensis_contig1_527_1) or (S_ischiensis_contig18_4830_1) or (S_ischiensis_contig8_19786_1) or (S_ischiensis_contig1_325_1) or (S_ischiensis_contig44_13099_1) or (S_ischiensis_contig46_13542_1) or (S_ischiensis_contig15_3730_1) or (S_ischiensis_contig72_18589_1) or (S_ischiensis_contig19_5030_1) or (S_ischiensis_contig55_15389_1) or (S_ischiensis_contig76_18921_1) or (S_ischiensis_contig14_3454_1) or (S_ischiensis_contig81_19866_1) or (S_ischiensis_contig9_20545_1 and S_ischiensis_contig36_11053_1) or (S_ischiensis_contig3_9617_1) or (S_ischiensis_contig7_18380_1) or (S_ischiensis_contig9_20645_1) or (S_ischiensis_contig7_18068_1) or (S_ischiensis_contig76_18976_1) or (S_ischiensis_contig55_15390_1) or (S_ischiensis_contig30_9642_1)

2. RXN-18406
   2,3,5-trichloro-6-(glutathion-S-yl)-hydroquinone + glutathione -> 2,3,6-trichlorohydroquinone + glutathione disulfide + H+  (cytosol)
   Genes: (S_ischiensis_contig7_18380_1) or (S_ischiensis_contig9_20545_1 and S_ischiensis_contig36_11053_1)

3. RXN-18407
   2,3,6-trichlorohydroquinone + glutathione -> 2,6-dichloro-3-(glutathion-S-yl)-hydroquinone + chloride  (cytosol)
   Genes: (S_ischiensis_contig17_4255_1) or (S_ischiensis_contig76_18920_1) or (S_ischiensis_contig72_18565_1) or (S_ischiensis_contig10_1451_1) or (S_ischiensis_contig3_9433_1 and S_ischiensis_contig53_15082_1 and S_ischiensis_contig1_527_1) or (S_ischiensis_contig18_4830_1) or (S_ischiensis_contig8_19786_1) or (S_ischiensis_contig1_325_1) or (S_ischiensis_contig44_13099_1) or (S_ischiensis_contig46_13542_1) or (S_ischiensis_contig15_3730_1) or (S_ischiensis_contig72_18589_1) or (S_ischiensis_contig19_5030_1) or (S_ischiensis_contig55_15389_1) or (S_ischiensis_contig76_18921_1) or (S_ischiensis_contig14_3454_1) or (S_ischiensis_contig81_19866_1) or (S_ischiensis_contig9_20545_1 and S_ischiensis_contig36_11053_1) or (S_ischiensis_contig3_9617_1) or (S_ischiensis_contig7_18380_1) or (S_ischiensis_contig9_20645_1) or (S_ischiensis_contig7_18068_1) or (S_ischiensis_contig76_18976_1) or (S_ischiensis_contig55_15390_1) or (S_ischiensis_contig30_9642_1)

4. RXN-18403
   2,6-dichloro-3-(glutathion-S-yl)-hydroquinone + glutathione -> H+ + 2,6-dichlorohydroquinone + glutathione disulfide  (cytosol)
   Genes: (S_ischiensis_contig7_18380_1) or (S_ischiensis_contig9_20545_1 and S_ischiensis_contig36_11053_1)

Genes: S_ischiensis_contig7_18380_1, S_ischiensis_contig9_20545_1, S_ischiensis_contig36_11053_1, S_ischiensis_contig17_4255_1, S_ischiensis_contig76_18920_1, S_ischiensis_contig72_18565_1, S_ischiensis_contig10_1451_1, S_ischiensis_contig3_9433_1, S_ischiensis_contig53_15082_1, S_ischiensis_contig1_527_1, S_ischiensis_contig18_4830_1, S_ischiensis_contig8_19786_1, S_ischiensis_contig1_325_1, S_ischiensis_contig44_13099_1, S_ischiensis_contig46_13542_1, S_ischiensis_contig15_3730_1, S_ischiensis_contig72_18589_1, S_ischiensis_contig19_5030_1, S_ischiensis_contig55_15389_1, S_ischiensis_contig76_18921_1, S_ischiensis_contig14_3454_1, S_ischiensis_contig81_19866_1, S_ischiensis_contig3_9617_1, S_ischiensis_contig9_20645_1, S_ischiensis_contig7_18068_1, S_ischiensis_contig76_18976_1, S_ischiensis_contig55_15390_1, S_ischiensis_contig30_9642_1

Subsystem: pentachlorophenol degradation